CDP-diacylglycerol biosynthesis in Streptomyces lunaelactis

Class: Phospholipid metabolism. Proteins placed by automatic annotation (unreviewed entries).

Sub-pathway: CDP-diacylglycerol from sn-glycerol 3-phosphate
Step 3 of 3: phosphatidate cytidylyltransferase (EC 2.7.7.41). Genes: SLUN_28620 (A0A2R4T918)
  a 1,2-diacyl-sn-glycero-3-phosphate + CTP + H(+) = a CDP-1,2-diacyl-sn-glycerol + diphosphate [RHEA:16229]
